XMP biosynthesis via de novo pathway in Sulfuricurvum kujiense DSM 16994

Class: Purine metabolism. Proteins placed by automatic annotation (unreviewed entries).

Sub-pathway: XMP from IMP
Step 1 of 1: IMP dehydrogenase (EC 1.1.1.205). Genes: guaB (Sulku_0789, E4U1L9)
  IMP + NAD(+) + H2O = XMP + NADH + H(+) [RHEA:11708]
